Pathway: Cyanoamino acid metabolism - Corynebacterium diphtheriae HC03
KEGG pathway cdr00460
Organism: Corynebacterium diphtheriae HC03 (Prokaryotes > Bacteria > Actinomycetota > Corynebacterium)
Projected from a reference pathway through KEGG orthologs, so not all of it need apply to this organism.
Class: Metabolism > Metabolism of other amino acids

## Reactions
  L-Asparagine => L-Aspartate. L-Asparagine + H2O <=> L-Aspartate + Ammonia (R00485, EC 3.5.1.1). Catalysed by L-asparaginase: CDHC03_0418, ansA (CDHC03_1500).
  Glycine <=> L-Serine. 5,10-Methylenetetrahydrofolate + Glycine + H2O <=> Tetrahydrofolate + L-Serine (R00945, EC 2.1.2.1). Catalysed by glycine hydroxymethyltransferase: glyA (CDHC03_0836).

## Compounds on the reference map, across all species
Ammonia; Glycine; L-Aspartate; L-Serine; L-Phenylalanine; L-Tyrosine; L-Cysteine; L-Asparagine; L-Valine; Glutamate; L-Isoleucine; Formamide; Mandelonitrile; Prunasin; Hydrogen cyanide; Alanine; Linamarin; 3-Cyano-L-alanine; Acetone cyanohydrin; N-Hydroxy-L-tyrosine; (E)-2-Methylpropanal oxime; (S)-4-Hydroxymandelonitrile; (E)-4-Hydroxyphenylacetaldoxime; Dhurrin; 3-Aminopropiononitrile; gamma-Glutamyl-beta-cyanoalanine; alpha-Aminopropiononitrile; gamma-Amino-gamma-cyanobutanoate; gamma-Glutamyl-beta-aminopropiononitrile; Amygdalin; Lotaustralin; N,N-Dihydroxy-L-tyrosine; Phenylacetonitrile; (Z)-Phenylacetaldehyde oxime; (2R)-2-Hydroxy-2-methylbutanenitrile; (E)-2-Methylbutanal oxime; N-Hydroxy-L-phenylalanine; (E)-Phenylacetaldoxime; N,N-Dihydroxy-L-phenylalanine; N-Hydroxy-L-isoleucine; N,N-Dihydroxy-L-isoleucine; (Z)-2-Methylbutanal oxime; N-Hydroxy-L-valine; N,N-Dihydroxy-L-valine; (Z)-2-Methylpropanal oxime

## Related pathways
  Alanine, aspartate and glutamate metabolism; Glycine, serine and threonine metabolism; Cysteine and methionine metabolism; Valine, leucine and isoleucine biosynthesis; Tyrosine metabolism; Phenylalanine metabolism; Selenocompound metabolism; D-Amino acid metabolism; Glutathione metabolism; Nitrogen metabolism
